Protein biosynthesis > ribosome biogenesis > rRNA biosynthesis > post-transcriptional rRNA modification > pseudouridylation > rRNA pseudouridine synthase (RsuA)
Olea europaea, MapMan bin assignment (PLAZA 5.0)

Identifier: 17.1.1.2.2.2
Parent bin: Protein biosynthesis > ribosome biogenesis > rRNA biosynthesis > post-transcriptional rRNA modification > pseudouridylation

Genes assigned to this bin (1):
- Oeu013841.1
